Glyoxylate and dicarboxylate metabolism - Altererythrobacter arenosus
KEGG pathway altc00630
Organism: Altererythrobacter arenosus (Prokaryotes > Bacteria > Alphaproteobacteria > Altererythrobacter)
Projected from a reference pathway through KEGG orthologs, so not all of it need apply to this organism.
Only part of this genome's gene assignments is listed here.
Class: Metabolism > Carbohydrate metabolism

Glyoxylate cycle (module M00012, complete in this genome)
Step 1: Acetyl-CoA + Oxaloacetate <=> Citrate. Reaction R00351.
Step 2: Citrate <=> cis-Aconitate. Citrate <=> cis-Aconitate + H2O (R01325, EC 4.2.1.3). Catalysed by aconitate hydratase A / 2-methylisocitrate dehydratase: acnA (P7228_08595).
Step 3: cis-Aconitate <=> Isocitrate. Isocitrate <=> cis-Aconitate + H2O (R01900, EC 4.2.1.3). Catalysed by aconitate hydratase A / 2-methylisocitrate dehydratase: acnA.
Step 4: Isocitrate => Glyoxylate. Reaction R00479.
Step 5: Acetyl-CoA + Glyoxylate => (S)-Malate. Reaction R00472 or R00473 then R10612.
Step 6: (S)-Malate <=> Oxaloacetate. (S)-Malate + NAD+ <=> Oxaloacetate + NADH + H+ (R00342, EC 1.1.1.37). Catalysed by malate dehydrogenase: mdh (P7228_11875).

Propanoyl-CoA metabolism, propanoyl-CoA => succinyl-CoA (module M00741, partly present)
Step 1: Propanoyl-CoA => (S)-Methylmalonyl-CoA. ATP + Propanoyl-CoA + HCO3- <=> ADP + Orthophosphate + (S)-Methylmalonyl-CoA (R01859, EC 6.4.1.3). Catalysed by propionyl-CoA carboxylase alpha subunit: P7228_14985.
Step 2: (S)-Methylmalonyl-CoA => (R)-Methylmalonyl-CoA. (R)-Methylmalonyl-CoA <=> (S)-Methylmalonyl-CoA (R02765, EC 5.1.99.1). Catalysed by methylmalonyl-CoA/ethylmalonyl-CoA epimerase: mce (P7228_14995).
Step 3: (R)-Methylmalonyl-CoA <=> Succinyl-CoA (R00833, EC 5.4.99.2). Catalysed by methylmalonyl-CoA mutase: scpA (P7228_14990).

Further reactions
(2S)-Ethylmalonyl-CoA <=> (2R)-Ethylmalonyl-CoA (R09979, EC 5.1.99.1). Catalysed by methylmalonyl-CoA/ethylmalonyl-CoA epimerase: mce.
Glycine => L-Serine. 5,10-Methylenetetrahydrofolate + Glycine + H2O <=> Tetrahydrofolate + L-Serine (R00945, EC 2.1.2.1). Catalysed by glycine hydroxymethyltransferase: glyA (P7228_13370).
Glycine => Ammonia. Glycine + Tetrahydrofolate + NAD+ <=> 5,10-Methylenetetrahydrofolate + Ammonia + CO2 + NADH + H+ (R01221, EC 1.4.1.27). Catalysed by glycine cleavage system P protein (glycine dehydrogenase) subunit 1: gcvPA (P7228_09220); dihydrolipoyl dehydrogenase: lpdA (P7228_11845), lpdA (P7228_13865); glycine cleavage system T protein (aminomethyltransferase): gcvT (P7228_09210); glycine cleavage system H protein: gcvH (P7228_09215).
Formate <=> CO2. Formate + NAD+ <=> H+ + CO2 + NADH (R00519, EC 1.17.1.9). Catalysed by formate dehydrogenase major subunit: fdhF (P7228_15240); formate dehydrogenase iron-sulfur subunit: P7228_15245.
L-Glutamate => L-Glutamine. ATP + L-Glutamate + Ammonia <=> ADP + Orthophosphate + L-Glutamine (R00253, EC 6.3.1.2). Catalysed by glutamine synthetase: glnA (P7228_02820).
Acetate => Acetyl-CoA. ATP + Acetate + CoA <=> AMP + Diphosphate + Acetyl-CoA (R00235, EC 6.2.1.1). Catalysed by acetyl-CoA synthetase: acs (P7228_07950).
4-Hydroxy-2-oxoglutarate <=> Pyruvate + Glyoxylate (R00470, EC 4.1.3.42). Catalysed by 2-dehydro-3-deoxyphosphogluconate aldolase / (4S)-4-hydroxy-2-oxoglutarate aldolase: eda (P7228_03535).
N-Formylderivatives => Formate. N-Formyl-L-glutamate + H2O <=> Formate + L-Glutamate (R00525, EC 3.5.1.68). Catalysed by N-formylglutamate deformylase: hutG (P7228_10415).
N-Formylderivatives => Formate. L-Formylkynurenine + H2O <=> Formate + L-Kynurenine (R01959, EC 3.5.1.9). Catalysed by arylformamidase: kynB (P7228_07340).

Modules complete in this genome
Glyoxylate cycle (M00012)
